Pathway: Thiamine metabolism - Sulfolobus sp. E11-6
KEGG pathway sulo00730
Organism: Sulfolobus sp. E11-6 (Prokaryotes > Archaea > Thermoproteota > Sulfolobus)
Derived from the reference map by orthology, which does not show that the pathway is active here.
Class: Metabolism > Metabolism of cofactors and vitamins

## Thiamine biosynthesis, archaea, AIR (+ NAD+) => TMP/TPP (module M00896, partly present)
Step 1: Glycine + NAD+ => ADP-5-ethyl-4-methylthiazole-2-carboxylate. NAD+ + Glycine + Hydrogen sulfide <=> Nicotinamide + ADP-5-ethyl-4-methylthiazole-2-carboxylate + 3 H2O (R12026, EC 2.4.2.59). Catalysed by sulfide-dependent adenosine diphosphate thiazole synthase: GFS33_01210.
Step 2: ADP-5-ethyl-4-methylthiazole-2-carboxylate => 2-(2-Carboxy-4-methylthiazol-5-yl)ethyl phosphate. Reaction R10711. No gene is listed for this step.
Step 3: New starting compound: Aminoimidazole ribotide => 4-Amino-2-methyl-5-(phosphooxymethyl)pyrimidine. Reaction R03472. No gene is listed for this step.
Step 4: 4-Amino-2-methyl-5-(phosphooxymethyl)pyrimidine => 4-Amino-5-hydroxymethyl-2-methylpyrimidine diphosphate. ATP + 4-Amino-2-methyl-5-(phosphooxymethyl)pyrimidine <=> ADP + 4-Amino-5-hydroxymethyl-2-methylpyrimidine diphosphate (R04509, EC 2.7.4.7). Catalysed by hydroxymethylpyrimidine kinase / phosphomethylpyrimidine kinase / thiamine-phosphate diphosphorylase: thiD (GFS33_08750).
Step 5: 4-Amino-5-hydroxymethyl-2-methylpyrimidine diphosphate + 2-(2-Carboxy-4-methylthiazol-5-yl)ethyl phosphate => Thiamin monophosphate. 4-Amino-5-hydroxymethyl-2-methylpyrimidine diphosphate + 2-(2-Carboxy-4-methylthiazol-5-yl)ethyl phosphate <=> Thiamin monophosphate + Diphosphate + CO2 (R10712, EC 2.5.1.3). Catalysed by hydroxymethylpyrimidine kinase / phosphomethylpyrimidine kinase / thiamine-phosphate diphosphorylase: thiD; thiamine-phosphate diphosphorylase: GFS33_03170.
Step 6: Thiamin monophosphate => Thiamin diphosphate. ATP + Thiamin monophosphate <=> ADP + Thiamin diphosphate (R00617, EC 2.7.4.16). Catalysed by thiamine-monophosphate kinase: GFS33_02235.

## Thiamine salvage pathway, HMP/HET => TMP (module M00899, partly present)
Step 1: 5-(2-Hydroxyethyl)-4-methylthiazole => 4-Methyl-5-(2-phosphooxyethyl)thiazole. Reaction R04448. No gene is listed for this step.
Step 2: New starting compound: 4-Amino-5-hydroxymethyl-2-methylpyrimidine => 4-Amino-2-methyl-5-(phosphooxymethyl)pyrimidine. ATP + 4-Amino-5-hydroxymethyl-2-methylpyrimidine <=> ADP + 4-Amino-2-methyl-5-(phosphooxymethyl)pyrimidine (R03471, EC 2.7.1.49). Catalysed by hydroxymethylpyrimidine kinase / phosphomethylpyrimidine kinase / thiamine-phosphate diphosphorylase: thiD.
Step 3: 4-Amino-2-methyl-5-(phosphooxymethyl)pyrimidine => 4-Amino-5-hydroxymethyl-2-methylpyrimidine diphosphate. Reaction R04509 (thiD), as in step 4 of module M00896.
Step 4: 4-Amino-5-hydroxymethyl-2-methylpyrimidine diphosphate + 4-Methyl-5-(2-phosphooxyethyl)thiazole => Thiamin monophosphate. 4-Amino-5-hydroxymethyl-2-methylpyrimidine diphosphate + 4-Methyl-5-(2-phosphooxyethyl)thiazole <=> Diphosphate + Thiamin monophosphate (R03223, EC 2.5.1.3). Catalysed by hydroxymethylpyrimidine kinase / phosphomethylpyrimidine kinase / thiamine-phosphate diphosphorylase: thiD; thiamine-phosphate diphosphorylase: GFS33_03170.

## Further reactions
* Adenylyl-[sulfur-carrier protein] => Thiocarboxy-[sulfur-carrier protein]. [Enzyme]-S-sulfanylcysteine + Adenylyl-[sulfur-carrier protein] + Reduced acceptor <=> AMP + Thiocarboxy-[sulfur-carrier protein] + [Enzyme]-cysteine + Acceptor (R07461, EC 2.8.1.4). Catalysed by tRNA uracil 4-sulfurtransferase: thiI (GFS33_01740).
* Thiamin diphosphate => Thiamin monophosphate. Thiamin diphosphate + H2O <=> Thiamin monophosphate + Orthophosphate (R00615, EC 3.6.1.15). Catalysed by nucleoside-triphosphatase: GFS33_06665.
* Thiamin diphosphate => Thiamin triphosphate. Thiamin diphosphate + ADP <=> Thiamin triphosphate + AMP (R11319, EC 2.7.4.3). Catalysed by adenylate kinase: GFS33_13515.
* Thiamine => 4-Amino-5-hydroxymethyl-2-methylpyrimidine + 5-(2-Hydroxyethyl)-4-methylthiazole. Thiamine + H2O <=> 4-Amino-5-hydroxymethyl-2-methylpyrimidine + 5-(2-Hydroxyethyl)-4-methylthiazole + H+ (R02133, EC 3.5.99.2). Catalysed by thiaminase (transcriptional activator TenA): tenA (GFS33_06280), GFS33_06850.
* 4-Amino-5-aminomethyl-2-methylpyrimidine => 4-Amino-5-hydroxymethyl-2-methylpyrimidine. 4-Amino-5-aminomethyl-2-methylpyrimidine + H2O <=> 4-Amino-5-hydroxymethyl-2-methylpyrimidine + Ammonia (R09993, EC 3.5.99.2). Catalysed by thiaminase (transcriptional activator TenA): tenA, GFS33_06850.
